5-methoxycarbonylmethyl-2-thiouridine-tRNA biosynthesis in Elsinoe ampelina

Class: tRNA modification. Proteins placed by automatic annotation (unreviewed entries).

Member: molybdopterin synthase sulfurtransferase (EC 2.8.1.11); molybdopterin-synthase adenylyltransferase (EC 2.7.7.80). Genes: uba4 (BDZ85DRAFT_270200, A0A6A6FYE7)
  [molybdopterin-synthase sulfur-carrier protein]-C-terminal Gly-Gly-AMP + S-sulfanyl-L-cysteinyl-[cysteine desulfurase] + AH2 = [molybdopterin-synthase sulfur-carrier protein]-C-terminal-Gly-aminoethanethioate + L-cysteinyl-[cysteine desulfurase] + A + AMP + 2 H(+) [RHEA:48612]
  [molybdopterin-synthase sulfur-carrier protein]-C-terminal Gly-Gly + ATP + H(+) = [molybdopterin-synthase sulfur-carrier protein]-C-terminal Gly-Gly-AMP + diphosphate [RHEA:43616]
Member: tRNA carboxymethyluridine synthase (EC 2.3.1.311). Genes: BDZ85DRAFT_53603 (A0A6A6GLQ8)
  uridine(34) in tRNA + acetyl-CoA + S-adenosyl-L-methionine + H2O = 5-(carboxymethyl)uridine(34) in tRNA + 5'-deoxyadenosine + L-methionine + CoA + 2 H(+) [RHEA:61020]
Other members. Genes: BDZ85DRAFT_298959 (A0A6A6G184), BDZ85DRAFT_196948 (A0A6A6GD69), NCS6 (BDZ85DRAFT_86165, A0A6A6GGX7), BDZ85DRAFT_280477 (A0A6A6GI30), URM1 (BDZ85DRAFT_257868, A0A6A6GJ23), BDZ85DRAFT_316948 (A0A6A6GJK7), BDZ85DRAFT_256900 (A0A6A6GMS5)
